One subsystem of Gut microbiome atlas model msp_0094, a genome-scale metabolic model of unclassified Roseburia (metagenomic species pangenome msp_0094): 11 reactions.
The model file names no subsystems; reactions are grouped by the subsystem or pathway that their identifiers have in BiGG, VMH, KEGG or MetaCyc, so a group may be only a fragment of its pathway.

1. Acetyl-CoA:acetyl-CoA C-acetyltransferase, EC 2.3.1.16, 2.3.1.9
   CoA + Acetoacetyl-CoA => 2 Acetyl-CoA  (cytosol)

2. Palmitoyl-CoA:oxygen 2-oxidoreductase, EC 1.3.3.6, 1.3.99.3, 1.3.99.13, 1.3.99.-
   FADH2 + (2E)-Hexadecenoyl-CoA => FAD + Palmitoyl-CoA  (cytosol)

3. (S)-3-Hydroxybutanoyl-CoA hydro-lyase, EC 4.2.1.17
   (S)-3-Hydroxybutyryl-CoA <=> H2O + Crotonyl-CoA  (cytosol)

4. Butanoyl-CoA:oxygen 2-oxidoreductase, EC 1.3.3.6, 1.3.99.2, 1.3.99.3, 1.3.99.-
   Crotonyl-CoA + FADH2 => FAD + Butyryl-CoA  (cytosol)

5. Octanoyl-CoA:oxygen 2-oxidoreductase, EC 1.3.3.6, 1.3.99.3, 1.3.99.13, 1.3.99.-
   FADH2 + (2E)-Octenoyl-CoA => FAD + Octanoyl-CoA  (cytosol)

6. Lauroyl-CoA:(acceptor) 2,3-oxidoreductase, EC 1.3.3.6, 1.3.99.3, 1.3.99.13, 1.3.99.-
   FADH2 + (2E)-Dodecenoyl-CoA => FAD + Lauroyl-CoA  (cytosol)

7. Tetradecanoyl-CoA:(acceptor) 2,3-oxidoreductase, EC 1.3.3.6, 1.3.99.3, 1.3.99.13, 1.3.99.-
   FADH2 + (2E)-Tetradecenoyl-CoA => FAD + Myristoyl-CoA  (cytosol)

8. Hexanoyl-CoA:(acceptor) 2,3-oxidoreductase, EC 1.3.3.6, 1.3.99.2, 1.3.99.3, 1.3.99.13, 1.3.99.-
   FADH2 + (2E)-Hexenoyl-CoA => FAD + Hexanoyl-CoA  (cytosol)

9. Decanoyl-CoA:(acceptor) 2,3-oxidoreductase, EC 1.3.3.6, 1.3.99.3, 1.3.99.13, 1.3.99.-
   FADH2 + (2E)-Decenoyl-CoA => FAD + Decanoyl-CoA  (cytosol)

10. primary_alcohol:NAD+ oxidoreductase, EC 1.1.1.1, 1.1.1.71
   NADH + H+ + RCHO => NAD + 1-Alcohol  (cytosol)

11. Rubredoxin:NAD+ oxidoreductase, EC 1.18.1.1, 1.18.1.4
   NAD + Reduced rubredoxin <=> NADH + H+ + Oxidized rubredoxin  (cytosol)

Subsystem: Fatty Acid Degradation